# Dioxin degradation - Photorhabdus laumondii subsp. laumondii TTO1
KEGG pathway plu00621
Organism: Photorhabdus laumondii subsp. laumondii TTO1 (Prokaryotes > Bacteria > Enterobacteria > Photorhabdus)
The steps and any description are KEGG's general ones. This genome's genes are matched to them by orthology.
Class: Metabolism > Xenobiotics biodegradation and metabolism

Reactions:
* 4-Hydroxy-2-oxopentanoate => Pyruvate + Acetaldehyde. Acetaldehyde + Pyruvate <=> 4-Hydroxy-2-oxopentanoate (R00750, EC 4.1.3.39). Catalysed by 4-hydroxy 2-oxovalerate aldolase: unnamed protein product (plu4081).
* 2-Hydroxymuconate <=> gamma-Oxalocrotonate (R03966, EC 5.3.2.6). Catalysed by 4-oxalocrotonate tautomerase: unnamed protein product (plu2181), unnamed protein product (plu0307).
